DCAR_014007 targets
Daucus carota, PlantRegMap

Method: promoter scan with the factor's binding motif, no further support

Genes with the motif in their promoter (151):
DCAR_006040, DCAR_020693, DCAR_019868, DCAR_006994, DCAR_028439, DCAR_027089, DCAR_020840, DCAR_018736, DCAR_007170, DCAR_024680, DCAR_010696, DCAR_025228, DCAR_003771, DCAR_014604, DCAR_021733, DCAR_016694, DCAR_010743, DCAR_027946, DCAR_020646, DCAR_007740, DCAR_000757, DCAR_020281, DCAR_009839, DCAR_012707, DCAR_029049,
DCAR_027642, DCAR_012243, DCAR_030244, DCAR_003355, DCAR_008244, DCAR_008266, DCAR_014298, DCAR_001126, DCAR_025727, DCAR_008247, DCAR_002154, DCAR_012034, DCAR_024061, DCAR_008538, DCAR_015248, DCAR_028766, DCAR_027203, DCAR_023454, DCAR_024880, DCAR_025799, DCAR_031329, DCAR_009147, DCAR_028310, DCAR_007075, DCAR_021239,
DCAR_017297, DCAR_030070, DCAR_011173, DCAR_002043, DCAR_020513, DCAR_019968, DCAR_022095, DCAR_015255, DCAR_008287, DCAR_006421, DCAR_009146, DCAR_014746, DCAR_032382, DCAR_003945, DCAR_029811, DCAR_005354, DCAR_029752, DCAR_019465, DCAR_029022, DCAR_011100, DCAR_018646, DCAR_022361, DCAR_025289, DCAR_003296, DCAR_024088,
DCAR_003993, DCAR_027833, DCAR_005044, DCAR_012881, DCAR_015479, DCAR_005048, DCAR_019056, DCAR_008261, DCAR_003849, DCAR_027773, DCAR_004076, DCAR_014410, DCAR_030173, DCAR_031511, DCAR_005766, DCAR_007698, DCAR_011126, DCAR_032502, DCAR_018000, DCAR_013965, DCAR_008101, DCAR_030707, DCAR_013719, DCAR_014067, DCAR_002772,
DCAR_027789, DCAR_010142, DCAR_027612, DCAR_028028, DCAR_006670, DCAR_002555, DCAR_013952, DCAR_024847, DCAR_001567, DCAR_024592, DCAR_027714, DCAR_022829, DCAR_021329, DCAR_015151, DCAR_009982, DCAR_002444, DCAR_029027, DCAR_005186, DCAR_017902, DCAR_019291, DCAR_020689, DCAR_025536, DCAR_011494, DCAR_004150, DCAR_009211,
DCAR_029125, DCAR_024503, DCAR_020682, DCAR_025957, DCAR_008935, DCAR_000736, DCAR_025548, DCAR_006867, DCAR_027258, DCAR_011373, DCAR_005056, DCAR_007774, DCAR_021052, DCAR_028281, DCAR_018051, DCAR_016810, DCAR_021341, DCAR_006996, DCAR_003003, DCAR_022035, DCAR_031609, DCAR_032503, DCAR_005777, DCAR_020919, DCAR_020086,
DCAR_025515
